panAsp_v2 (panAsp-GEM): Reactions with no subsystem (part 1 of 2)
Organism: Aspergillus oryzae
251 reactions and 114 genes.

1. pyruvate:pyruvate acetaldehydetransferase (decarboxylating);, EC 2.2.1.6
   CO2 + 2-acetolactate <-> 2 pyruvate  (cytoplasm)
   Genes: cluster_6221
   Note: Added from OtherAsp via addRxnsAndMets()

2. 4-hydroxy-2-oxo-heptandioate succinate-semialdehyde-lyase (pyruvate-forming), EC 4.1.2.52
   4-Hydroxy-2-oxo-heptanedioate <-> pyruvate + succinate semialdehyde  (cytoplasm)
   Genes: cluster_6845
   Note: Added from OtherAsp via addRxnsAndMets()

3. 2-Acetolactate pyruvate-lyase (carboxylating), EC 2.2.1.6
   thiamin diphosphate + 2-acetolactate <-> pyruvate + 2-(alpha-Hydroxyethyl)thiamine diphosphate  (cytoplasm)
   Genes: cluster_6221
   Note: Added from OtherAsp via addRxnsAndMets()

4. (S)-2-Acetolactate pyruvate-lyase (carboxylating), EC 2.2.1.6
   thiamin diphosphate + (S)-2-Acetolactate <-> pyruvate + 2-(alpha-Hydroxyethyl)thiamine diphosphate  (cytoplasm)
   Genes: cluster_6221
   Note: Added from OtherAsp via addRxnsAndMets()

5. 2-aminoacrylate aminohydrolase
   H2O + Dehydroalanine <-> NH3 + pyruvate  (cytoplasm)
   Note: Added from OtherAsp via addRxnsAndMets()

6. Isochorismate pyruvate-hydrolase, EC 3.3.2.1
   H2O + isochorismate <-> pyruvate + 2,3-dihydroxy-2,3-dihydrobenzoate  (cytoplasm)
   Genes: cluster_6555
   Note: Added from fumigatus via addRxnsAndMets()

7. (S)-2-Aceto-2-hydroxybutanoate pyruvate-lyase (carboxylating), EC 2.2.1.6
   2-oxobutanoate + 2-(alpha-Hydroxyethyl)thiamine diphosphate <-> thiamin diphosphate + (S)-2-Aceto-2-hydroxybutanoate  (cytoplasm)
   Genes: cluster_6221
   Note: Added from OtherAsp via addRxnsAndMets()

8. cellobiose glucohydrolase, EC 3.2.1.21
   cellobiose + H2O -> 2 beta-D-glucose  (cytoplasm)
   Genes: cluster_1047 or AO090166000090;AO090166000089;AO090166000091 or AO090038000425 or AO090038000223 or AO090701000274 or AO090001000544;AO090001000543;AO090001000545 or AO090009000554;AO090102000493;AO090009000552 or AO090701000253;AO090010000034;AO090701000244 or AO090113000147;AO090113000148;AO090113000146 or AO090003000497
   Note: Added from OtherAsp via addRxnsAndMets()

9. ferrocytochrome-c:oxygen oxidoreductase, EC 1.7.2.1, 7.1.1.9
   oxygen + 4 ferrocytochrome c <-> 2 H2O + 4 ferricytochrome c  (cytoplasm)
   Genes: cluster_6398
   Note: Added from OtherAsp via addRxnsAndMets()

10. OtherAsp_R10914, EC 1.7.3.6
   oxygen + 2 ferrocytochrome c + Nitroxyl <-> H2O + nitrite + 2 ferricytochrome c  (cytoplasm)
   Note: Added from OtherAsp via addRxnsAndMets()

11. dTDPglucose 4-epimerase, EC 5.1.3.2
   dTDP-glucose <-> dTDP-galactose  (cytoplasm)
   Genes: cluster_10507
   Note: Added from OtherAsp via addRxnsAndMets()

12. (5-Glutamyl)-peptide:amino-acid 5-glutamyltransferase, EC 2.3.2.2
   Amino acid + Leukotriene C4 <-> 5-L-Glutamyl amino acid + Leukotriene D4  (cytoplasm)
   Genes: cluster_2019
   Note: Added from OtherAsp via addRxnsAndMets()

13. Monocarboxylic acid amide amidohydrolase, EC 3.5.1.4
   H2O + Monocarboxylic acid amide <-> monocarboxylic acid anion + NH3  (cytoplasm)
   Genes: cluster_16113
   Note: Added from OtherAsp via addRxnsAndMets()

14. Triacylglycerol lipase, EC 3.1.1.3
   H2O + triglycerides <-> monocarboxylic acid anion + diglycerides  (cytoplasm)
   Genes: cluster_5259
   Note: Added from fumigatus via addRxnsAndMets()

15. Diacylglycerol acylhydrolase, EC 3.1.1.3, 3.1.1.79
   diglycerides + H2O -> monocarboxylic acid anion + 1-monoglycerides  (cytoplasm)
   Genes: cluster_5259
   Note: Added from fumigatus via addRxnsAndMets()

16. ATP:L-selenomethione S-adenosyltransferase, EC 2.5.1.6
   ATP + H2O + L-Selenomethionine <-> phosphate + diphosphate + Se-Adenosylselenomethionine  (cytoplasm)
   Genes: cluster_11554
   Note: Added from OtherAsp via addRxnsAndMets()

17. (5-L-glutamyl)-peptide:Se-Methylselenocysteine 5-glutamyltransferase, EC 2.3.2.2
   (5-L-Glutamyl)-peptide + Se-Methyl-L-selenocysteine <-> Peptide + gamma-Glutamyl-Se-methylselenocysteine  (cytoplasm)
   Genes: cluster_2019
   Note: Added from OtherAsp via addRxnsAndMets()

18. Cyanoglycoside glucohydrolase, EC 3.2.1.21
   H2O + Cyanoglycoside <-> D-glucose + Cyanohydrin  (cytoplasm)
   Genes: cluster_1047
   Note: Added from OtherAsp via addRxnsAndMets()

19. ATP:1D-myo-inositol-hexakisphosphate phosphotransferase, EC 2.7.4.24
   ATP + myo-inositol hexakisphosphate -> ADP + 1-Diphosinositol pentakisphosphate  (cytoplasm)
   Genes: cluster_9951
   Note: Added from OtherAsp via addRxnsAndMets()

20. methylamine:oxygen oxidoreductase (deaminating) (copper-containing), EC 1.4.3.21
   H2O + oxygen + Methylamine -> formaldehyde + hydrogen peroxide + NH3  (cytoplasm)
   Genes: cluster_2768 or cluster_3556
   Note: Added from OtherAsp via addRxnsAndMets()

21. OtherAsp_R10302
   formaldehyde + Mycothiol <-> S-(Hydroxymethyl)mycothiol  (cytoplasm)
   Note: Added from OtherAsp via addRxnsAndMets()

22. OtherAsp_R06214, EC 2.4.1.123
   myo-inositol + UDP-D-galactose <-> Galactinol + UDP (G10619)  (cytoplasm)
   Genes: cluster_6823
   Note: Added from OtherAsp via addRxnsAndMets()

23. OtherAsp_R06622, EC 1.14.13.22
   NADPH + oxygen + 2-Hydroxycyclohexan-1-one -> H2O + NADP(+) + 1-Oxa-2-oxo-3-hydroxycycloheptane  (cytoplasm)
   Genes: cluster_5390 or cluster_5609 or cluster_7296 or cluster_7735 or cluster_9336
   Note: Added from OtherAsp via addRxnsAndMets()

24. NADPH:acceptor oxidoreductase, EC 1.6.99.1
   NADPH + Acceptor <-> NADP(+) + Reduced acceptor  (cytoplasm)
   Genes: cluster_11638 or cluster_9619
   Note: Added from OtherAsp via addRxnsAndMets()

25. Propane-1,2-diol:NADP+ 1-oxidoreductase, EC 1.1.1.21
   NADP(+) + Propane-1,2-diol <-> (R)-lactaldehyde + NADPH  (cytoplasm)
   Genes: cluster_7047
   Note: Added from OtherAsp via addRxnsAndMets()

26. Lactaldehyde:NAD+ 1-oxidoreductase, EC 1.1.1.21
   (R)-lactaldehyde + NAD(+) <-> methylglyoxal + NADH  (cytoplasm)
   Genes: cluster_7047
   Note: Added from OtherAsp via addRxnsAndMets()

27. Mannitol 2-dehydrogenase (NADP+), EC 1.1.1.138
   D-mannitol + NADP(+) <-> D-fructose + NADPH  (cytoplasm)
   Genes: cluster_14205
   Note: Added from niger via addRxnsAndMets()

28. sucrose alpha-glucohydrolase, EC 3.2.1.20, 3.2.1.26, 3.2.1.48
   H2O + sucrose <-> D-fructose + alpha-D-glucose  (cytoplasm)
   Genes: cluster_7612
   Note: Added from OtherAsp via addRxnsAndMets()

29. 1-acylglycerone phosphate reductase, EC 1.1.1.101
   NADP(+) + 1-Alkyl-sn-glycero-3-phosphate <-> NADPH + O-Alkylglycerone phosphate  (cytoplasm)
   Genes: cluster_13532
   Note: Added from fumigatus via addRxnsAndMets()

30. 3-hydroxyglutaryl-[acp]-methyl-ester:NADP+ oxidoreductase, EC 1.1.1.100
   NADPH + 3-Ketoglutaryl-[acp] methyl ester <-> NADP(+) + 3-Hydroxyglutaryl-[acp] methyl ester  (cytoplasm)
   Genes: cluster_4228
   Note: Added from fumigatus via addRxnsAndMets()

31. 3-hydroxypimeloyl-[acp]-methyl-ester:NADP+ oxidoreductase, EC 1.1.1.100
   NADPH + 3-Ketopimeloyl-[acp] methyl ester <-> NADP(+) + 3-Hydroxypimeloyl-[acp] methyl ester  (cytoplasm)
   Genes: cluster_4228
   Note: Added from fumigatus via addRxnsAndMets()

32. 3-oxoacyl-[acyl-carrier-protein] reductase, EC 1.1.1.100, 2.3.1.-
   3-oxostearoyl-[acp] + NADPH <-> 3-hydroxystearoyl-[acp] + NADP(+)  (cytoplasm)
   Genes: cluster_4228
   Note: Added from fumigatus via addRxnsAndMets()

33. (3R)-3-Hydroxydodecanoyl-[acyl-carrier-protein]:NADP+ oxidoreductase, EC 1.1.1.100, 2.3.1.85, 2.3.1.86, 2.3.1.-
   3-oxolauroyl-[acp] + NADPH <-> 3-hydroxylauroyl-[acp] + NADP(+)  (cytoplasm)
   Genes: cluster_4228
   Note: Added from fumigatus via addRxnsAndMets()

34. (3R)-3-Hydroxytetradecanoyl-[acyl-carrier-protein]:NADP+ oxidoreductase, EC 1.1.1.100, 2.3.1.85, 2.3.1.86, 2.3.1.-
   3-oxomyristoyl-[acp] + NADPH <-> 3-hydroxymyristoyl-[acp] + NADP(+)  (cytoplasm)
   Genes: cluster_4228
   Note: Added from fumigatus via addRxnsAndMets()

35. Glucose 6-phosphate 1-dehydrogenase (gsdA), EC 1.1.1.49
   3-oxoacyl-[acp] + NADPH <-> 3-hydroxybutyryl-[acp] + NADP(+)  (cytoplasm)
   Genes: cluster_4228
   Note: Added from fumigatus via addRxnsAndMets()

36. 1-Palmitoylglycerol-3-phosphate:NADP+ oxidoreductase, EC 1.1.1.101
   NADPH + Palmitoylglycerone phosphate <-> NADP(+) + 1-palmitoylglycerol 3-phosphate  (cytoplasm)
   Genes: cluster_13532
   Note: Added from fumigatus via addRxnsAndMets()

37. 6-iminocyclohexa-2,4-dienone oxidoreductase (dimerizing), EC 1.10.3.4
   Acceptor + 2 6-Iminocyclohexa-2,4-dienone <-> Reduced acceptor + 2-Aminophenoxazin-3-one  (cytoplasm)
   Note: Added from OtherAsp via addRxnsAndMets()

38. OtherAsp_R11865, EC 4.4.1.36
   Reduced acceptor + 2-(Hydroxysulfanyl)hercynine <-> H2O + Acceptor + Ergothioneine  (cytoplasm)
   Note: Added from OtherAsp via addRxnsAndMets()

39. ATP:1D-myo-inositol-5-diphosphate-pentakisphosphate phosphotransferase, EC 2.7.4.24
   ATP + 5-PP-InsP5 -> ADP + 1D-myo-Inositol 1,5-bis(diphosphate) 2,3,4,6-tetrakisphosphate  (cytoplasm)
   Genes: cluster_9951
   Note: Added from OtherAsp via addRxnsAndMets()

40. ent-kaur-16-ene,[reduced NADPH---hemoprotein reductase]:oxygen oxidoreductase (hydroxylating), EC 1.14.14.86
   3 oxygen + 3 [Reduced NADPH---hemoprotein reductase] + ent-Kaurene <-> 4 H2O + 3 [Oxidized NADPH---hemoprotein reductase] + Kaur-16-en-18-oic acid  (cytoplasm)
   Genes: cluster_7167
   Note: Added from OtherAsp via addRxnsAndMets()

41. S-adenosyl-L-methionine:tRNA(Phe) {7-[(3S)-3-amino-3-carboxypropyl]wyosine37-O}-methyltransferase, EC 2.1.1.290
   S-adenosyl-L-methionine + 7-[(3S)-(3-Amino-3-carboxypropyl)]wyosine in tRNA(Phe) <-> S-adenosyl-L-homocysteine + 7-[(3S)-3-Amino-3-(methoxycarbonyl)propyl]wyosine in tRNA(Phe)  (cytoplasm)
   Genes: cluster_281
   Note: Added from OtherAsp via addRxnsAndMets()

42. S-adenosyl-L-methionine:tRNA(Phe) {7-[(3S)-3-amino-3-(methoxycarbonyl)propyl]wyosine37-N}-methyltransferase (carbon dioxide-adding), EC 2.3.1.231
   CO2 + S-adenosyl-L-methionine + 7-[(3S)-3-Amino-3-(methoxycarbonyl)propyl]wyosine in tRNA(Phe) <-> S-adenosyl-L-homocysteine + Wybutosine in tRNA(Phe)  (cytoplasm)
   Genes: cluster_281
   Note: Added from OtherAsp via addRxnsAndMets()

43. Methyltransferases, EC 2.1.1.-
   6 H2O + 5 S-adenosyl-L-methionine + 2 demethylmenaquinone-8 <-> 5 S-adenosyl-L-homocysteine + 5 Menaquinone  (cytoplasm)
   Genes: cluster_11323 or cluster_8572
   Note: Added from fumigatus via addRxnsAndMets()

44. pseudouridine-5'-phosphate phosphohydrolase, EC 3.1.3.96
   H2O + pseudouridine 5'-phosphate <-> phosphate + Pseudouridine  (cytoplasm)
   Genes: cluster_6554
   Note: Added from OtherAsp via addRxnsAndMets()

45. L-cysteine:sulfur-acceptor sulfurtransferase, EC 2.8.1.7
   L-cysteine + [Protein]-L-cysteine <-> L-alanine + [Protein]-S-sulfanyl-L-cysteine  (cytoplasm)
   Genes: cluster_10800
   Note: Added from OtherAsp via addRxnsAndMets()

46. (S)-2-amino-6-oxohexanoate:NADP+ oxidoreductase (ATP-forming), EC 1.2.1.95
   ATP + NADPH + L-2-Aminoadipate -> L-2-aminoadipate 6-semialdehyde + AMP + diphosphate + NADP(+)  (cytoplasm)
   Genes: cluster_1 or cluster_585
   Note: Added from OtherAsp via addRxnsAndMets()

47. L-isoleucine:acetoacetyl-CoA ligase (tenuazonic acid-forming), EC 6.3.2.50
   acetoacetyl-CoA + ATP + L-isoleucine <-> AMP + CoA + diphosphate + Tenuazonic acid  (cytoplasm)
   Genes: cluster_1
   Note: Added from OtherAsp via addRxnsAndMets()

48. acetyl-CoA:ethanol O-acetyltransferase, EC 2.3.1.268
   acetyl-CoA + ethanol <-> CoA + Ethyl acetate  (cytoplasm)
   Genes: cluster_1
   Note: Added from OtherAsp via addRxnsAndMets()

49. OtherAsp_R06063
   H2O + 5-hydroxyisourate -> CO2 + (R)(-)-Allantoin  (cytoplasm)
   Note: Added from OtherAsp via addRxnsAndMets()

50. OtherAsp_R06064
   H2O + 5-hydroxyisourate -> CO2 + (S)-Allantoin  (cytoplasm)
   Note: Added from OtherAsp via addRxnsAndMets()

51. OtherAsp_R06830, EC 1.1.1.276, 1.1.1.387
   2-Aminomalonate semialdehyde <-> aminoacetaldehyde + CO2  (cytoplasm)
   Note: Added from OtherAsp via addRxnsAndMets()

52. liquiritigenin,[reduced NADPH---hemoprotein reductase]:oxygen oxidoreductase (licodione-forming), EC 1.14.14.162
   oxygen + [Reduced NADPH---hemoprotein reductase] + Liquiritigenin -> H2O + Licodione + [Oxidized NADPH---hemoprotein reductase]  (cytoplasm)
   Note: Added from OtherAsp via addRxnsAndMets()

53. OtherAsp_R08372
   1-Hydroxyalkyl-sn-glycerol <-> glycerol + Aldehyde  (cytoplasm)
   Note: Added from OtherAsp via addRxnsAndMets()

54. 2-Aminobut-2-enoate aminohydrolase (spontaneous)
   H2O + 2-Aminobut-2-enoate <-> NH3 + 2-oxobutanoate  (cytoplasm)
   Note: Added from OtherAsp via addRxnsAndMets()

55. OtherAsp_R08976, EC 3.1.1.82
   C-13(2)-Carboxypyropheophorbide a <-> CO2 + Pyropheophorbide a  (cytoplasm)
   Note: Added from OtherAsp via addRxnsAndMets()

56. OtherAsp_R10022
   5-Oxo-1,2-campholide -> [(1R)-2,2,3-Trimethyl-5-oxocyclopent-3-enyl]acetate  (cytoplasm)
   Note: Added from OtherAsp via addRxnsAndMets()

57. OtherAsp_R10078, EC 1.14.14.145
   Abieta-7,13-dien-18,18-diol <-> H2O + Abietal  (cytoplasm)
   Note: Added from OtherAsp via addRxnsAndMets()

58. OtherAsp_R10082, EC 1.14.20.7
   L-Hydroxyarginine <-> H2O + (S)-1-pyrroline-5-carboxylate + Guanidine  (cytoplasm)
   Note: Added from OtherAsp via addRxnsAndMets()

59. OtherAsp_R10097
   2,4-Dichloro-2,5-dihydro-5-oxofuran-2-acetate <-> Hydrochloric acid + cis-2-Chloro-4-carboxymethylenebut-2-en-1,4-olide  (cytoplasm)
   Note: Added from OtherAsp via addRxnsAndMets()

60. OtherAsp_R10245, EC 1.4.3.19
   H2O + Iminoglycine <-> glyoxylate + NH3  (cytoplasm)
   Note: Added from OtherAsp via addRxnsAndMets()

61. OtherAsp_R10854, EC 1.1.3.47
   H2O + Furan-2,5-dicarbaldehyde <-> 5-(Dihydroxymethyl)furan-2-carbaldehyde  (cytoplasm)
   Note: Added from OtherAsp via addRxnsAndMets()

62. OtherAsp_R10856, EC 1.1.3.47
   H2O + 5-Formyl-2-furoate <-> 5-(Dihydroxymethyl)furan-2-carboxylate  (cytoplasm)
   Note: Added from OtherAsp via addRxnsAndMets()

63. OtherAsp_R11017, EC 1.4.99.6
   H2O + Iminoarginine <-> NH3 + 5-Guanidino-2-oxopentanoate  (cytoplasm)
   Note: Added from OtherAsp via addRxnsAndMets()

64. OtherAsp_R11034, EC 4.2.1.159
   dTDP-2,6-dideoxy-D-glycero-hex-2-enos-4-ulose <-> dTDP-3,4-dioxo-2,6-dideoxy-D-glucose  (cytoplasm)
   Note: Added from OtherAsp via addRxnsAndMets()

65. OtherAsp_R11100, EC 4.1.99.1, 4.1.99.2, 4.3.1.17, 4.3.3.8
   Dehydroalanine <-> 2-Iminopropanoate  (cytoplasm)
   Note: Added from OtherAsp via addRxnsAndMets()

66. OtherAsp_R11101, EC 4.3.1.19
   2-Aminobut-2-enoate <-> 2-Iminobutanoate  (cytoplasm)
   Note: Added from OtherAsp via addRxnsAndMets()

67. OtherAsp_R11148, EC 1.1.1.394
   H2O + Aurachin B <-> 3,4-Dihydroxy-2-methy-4-[(2E,6E)-farnesyl]-3,4-dihydroquinoline 1-oxide  (cytoplasm)
   Note: Added from OtherAsp via addRxnsAndMets()

68. OtherAsp_R11228, EC 1.14.15.17
   H2O + Epoxypheophorbide a <-> Red chlorophyll catabolite  (cytoplasm)
   Note: Added from OtherAsp via addRxnsAndMets()

69. OtherAsp_R11523, EC 3.13.1.6
   [Sulfur-carrier protein]-Gly-NH-CH2-C(O)-S-L-cysteine <-> [Sulfur-carrier protein]-Gly-Gly-L-Cys  (cytoplasm)
   Note: Added from OtherAsp via addRxnsAndMets()

70. OtherAsp_R11709, EC 1.17.98.2
   7-(Dihydroxymethyl)bacteriochlorophyllide c <-> H2O + Bacteriochlorophyllide e  (cytoplasm)
   Note: Added from OtherAsp via addRxnsAndMets()

71. OtherAsp_R11947, EC 1.13.11.18
   H2O + S-Sulfinatoglutathione <-> sulfite + glutathione  (cytoplasm)
   Note: Added from OtherAsp via addRxnsAndMets()

72. OtherAsp_R11736, EC 1.14.14.45
   glutathione + Indole-3-acetaldoxime N-oxide <-> H2O + S-[(E)-N-Hydroxy(indol-3-yl)acetimidoyl]-L-glutathione  (cytoplasm)
   Note: Added from OtherAsp via addRxnsAndMets()

73. OtherAsp_R11739, EC 1.14.14.45
   glutathione + 1-aci-Nitro-2-phenylethane <-> H2O + S-[(Z)-N-Hydroxy(phenyl)acetimidoyl]-L-glutathione  (cytoplasm)
   Note: Added from OtherAsp via addRxnsAndMets()

74. glutathione:hydrogen-peroxide oxidoreductase, EC 1.11.1.9
   hydrogen peroxide + 2 glutathione -> 2 H2O + oxidized glutathione  (cytoplasm)
   Genes: cluster_15743
   Note: Added from fumigatus via addRxnsAndMets()

75. OtherAsp_R12132, EC 1.14.14.150
   6alpha-Hydroxygermacra-1(10),4,11(13)-trien-12-oate <-> H2O + Costunolide  (cytoplasm)
   Note: Added from OtherAsp via addRxnsAndMets()

76. OtherAsp_R12185, EC 2.7.2.2
   HCO3 + NH3 <-> carbamate + H2O  (cytoplasm)
   Note: Added from OtherAsp via addRxnsAndMets()

77. OtherAsp_R12268, EC 1.14.14.169
   6alpha,8beta-Dihydroxygermacra-1(10),4,11(13)-trien-12-oate <-> H2O + Eupatolide  (cytoplasm)
   Note: Added from OtherAsp via addRxnsAndMets()

78. OtherAsp_R12274, EC 1.14.14.170
   8alpha-Hydroxygermacra-1(10),4,11(13)-trien-12-oate <-> H2O + 8-epi-Inunolide  (cytoplasm)
   Note: Added from OtherAsp via addRxnsAndMets()

79. OtherAsp_R12539, EC 1.14.14.22, 1.14.99.46
   NADH + FMN-N5-oxide <-> FMN + H2O + NAD(+)  (cytoplasm)
   Note: Added from OtherAsp via addRxnsAndMets()

80. Aldehyde dehydrogenase (NAD+), EC 1.2.1.3
   H2O + NAD(+) + Propionaldehyde <-> NADH + propionate  (cytoplasm)
   Genes: cluster_8595
   Note: Added from niger via addRxnsAndMets()

81. Aldehyde dehydrogenase (NAD+), EC 1.2.1.5, 1.2.1.3
   acetaldehyde + H2O + NAD(+) -> acetate + NADH  (cytoplasm)
   Genes: cluster_8595
   Note: Added from niger via addRxnsAndMets()

82. OtherAsp_R12683, EC 1.17.99.9
   Hydroxyheme I <-> H2O + heme a  (cytoplasm)
   Note: Added from OtherAsp via addRxnsAndMets()

83. OtherAsp_R12686, EC 1.4.3.26
   H2O + 5-[(4-Hydroxyphenyl)methyl]-3-imino-4,4-dimethylpyrrolidin-2-one <-> NH3 + 5-[(4-Hydroxyphenyl)methyl]-4,4-dimethylpyrrolidine-2,3-dione  (cytoplasm)
   Note: Added from OtherAsp via addRxnsAndMets()

84. OtherAsp_R12910, EC 1.14.13.248
   N,N-Dihydroxy-L-aspartate <-> H2O + (2S)-2-Nitrosobutanedioate  (cytoplasm)
   Note: Added from OtherAsp via addRxnsAndMets()

85. OtherAsp_R12974, EC 1.1.3.29
   H2O + N-Acetyl-D-glucosamino-1,5-lactone <-> N-Acetyl-D-glucosaminate  (cytoplasm)
   Note: Added from OtherAsp via addRxnsAndMets()

86. OtherAsp_R13023, EC 1.4.1.21
   H2O + Iminoaspartate <-> NH3 + oxaloacetate  (cytoplasm)
   Note: Added from OtherAsp via addRxnsAndMets()

87. OtherAsp_R13091
   (-)-5-Oxo-1,2-campholide -> [(1R)-2,2,3-Trimethyl-5-oxocyclopent-3-enyl]acetate  (cytoplasm)
   Note: Added from OtherAsp via addRxnsAndMets()

88. OtherAsp_R13113, EC 4.4.1.43
   Vinylglycine <-> (2E)-2-Aminobut-2-enoate  (cytoplasm)
   Note: Added from OtherAsp via addRxnsAndMets()

89. OtherAsp_R13114, EC 4.4.1.43
   H2O + (2E)-2-Aminobut-2-enoate <-> L-homoserine  (cytoplasm)
   Note: Added from OtherAsp via addRxnsAndMets()

90. OtherAsp_R13140, EC 1.4.3.27
   N-(4-Oxobutylpyrrolinium) ion <-> 1-Formylpyrrolizidine  (cytoplasm)
   Note: Added from OtherAsp via addRxnsAndMets()

91. (deoxyribonucleotide)n:5'-phospho-(deoxyribonucleotide)m ligase (AMP-forming), EC 6.5.1.1, 6.5.1.6, 6.5.1.7
   ATP + C00039(n) + C02128(m) <-> AMP + diphosphate + C00039(n+m)  (cytoplasm)
   Genes: cluster_2723
   Note: Added from OtherAsp via addRxnsAndMets()

92. OtherAsp_R06199_EXP_2_Peroxisome, EC 3.2.1.3, 3.2.1.10
   starch <-> alpha-D-glucose  (peroxisome)
   Genes: cluster_6858
   Note: Added from OtherAsp via addRxnsAndMets()

93. OtherAsp_R02508_Peroxisome, EC 2.5.1.48
   L-cysteine + O-succinyl-L-homoserine -> succinate + Cystathionine  (peroxisome)
   Genes: cluster_8864
   Note: Added from OtherAsp via addRxnsAndMets()

94. O-Acetylhomoserine succinate-lyase (adding cysteine), EC 2.5.1.48
   O-acetyl-L-homoserine + L-Selenocysteine <-> acetate + L-Selenocystathionine  (peroxisome)
   Genes: cluster_8864
   Note: Added from OtherAsp via addRxnsAndMets()

95. 3-octaprenyl-4-hydroxybenzoate carboxy-lyase, EC 4.1.1.98
   4-hydroxy-3-octaprenylbenzoate <-> CO2 + 2-octaprenylphenol  (mitochondrion)
   Genes: cluster_17042
   Note: Added from OtherAsp via addRxnsAndMets()

96. 2-iminobutanoate aminohydrolase, EC 3.5.99.10, 4.3.1.19
   H2O + 2-Iminobutanoate <-> NH3 + 2-oxobutanoate  (mitochondrion)
   Genes: cluster_17257
   Note: Added from OtherAsp via addRxnsAndMets()

97. 2-iminopropanoate aminohydrolase, EC 3.5.99.10, 4.1.99.1, 4.1.99.2, 4.3.1.17
   H2O + 2-Iminopropanoate <-> NH3 + pyruvate  (mitochondrion)
   Genes: cluster_17257
   Note: Added from OtherAsp via addRxnsAndMets()

98. pyruvate:NAD+ 2-oxidoreductase (CoA-acetylating);, EC 1.2.1.104
   CoA + NAD(+) + pyruvate <-> acetyl-CoA + CO2 + NADH  (mitochondrion)
   Genes: cluster_8393
   Note: Added from OtherAsp via addRxnsAndMets()

99. acetyl-CoA:[acyl-carrier-protein] S-acetyltransferase, EC 2.3.1.38, 2.3.1.85, 2.3.1.86, 2.3.1.-
   acetyl-CoA + acyl-carrier protein -> CoA + acetyl-[acp]  (mitochondrion)
   Genes: cluster_16117
   Note: Added from fumigatus via addRxnsAndMets()

100. Succinate dehydrogenase (ubiquinone), EC 1.3.5.1
   ubiquinone + succinate <-> fumarate + ubiquinol  (mitochondrion)
   Genes: cluster_16264
   Note: Added from niger via addRxnsAndMets()

101. Glucose oxidase, EC 1.1.3.4
   beta-D-glucose + oxygen -> D-glucono-1,5-lactone + hydrogen peroxide  (extracellular)
   Genes: cluster_5466
   Note: Added from niger via addRxnsAndMets()

102. Alkaline phosphatase, EC 3.1.3.1, 3.1.3.2
   6-phospho-D-gluconate + H2O -> D-gluconate + phosphate  (cytoplasm)
   Genes: cluster_13460
   Note: Added from niger via addRxnsAndMets()

103. S-adenosyl-L-methionine:catechol O-methyltransferase, EC 2.1.1.6
   NADPH + oxygen + Guaiacol -> formaldehyde + H2O + NADP(+) + Catechol  (cytoplasm)
   Genes: cluster_9296
   Note: Added from niger via addRxnsAndMets()

104. tannin acyl hydrolase (tannase), EC 3.1.1.20
   10 H2O + Tannic acid -> alpha-D-glucose + 10 Gallate  (extracellular)
   Genes: cluster_6189
   Note: Added from niger via addRxnsAndMets()

105. Salicylate hydroxylase, EC 1.14.13.1
   NADPH + oxygen + Salicylate -> CO2 + H2O + NADP(+) + Catechol  (cytoplasm)
   Genes: cluster_1339 or cluster_8309 or cluster_9266
   Note: Added from niger via addRxnsAndMets()

106. Chitin deacetylase, EC 3.5.1.41
   chitin + H2O -> acetate + chitosan  (cytoplasm)
   Genes: cluster_9317
   Note: Added from niger via addRxnsAndMets()

107. Complex I Respiratory-chain NADH dehydrogenase (nad5, nuo51, nd4L), EC 1.6.5.3
   4 H(+) [mitochondrion] + NADH [mitochondrion] + ubiquinone [mitochondrion] -> 4 hydrogen [cytoplasm] + NAD(+) [mitochondrion] + ubiquinol [mitochondrion]
   Genes: cluster_14158 and cluster_19770 and cluster_19351
   Note: Added from niger via addRxnsAndMets()

108. glutathione:NAD+ oxidoreductase, EC 1.8.1.7
   NAD(+) + 2 glutathione <-> NADH + oxidized glutathione  (mitochondrion)
   Genes: cluster_8393
   Note: Added from OtherAsp via addRxnsAndMets()

109. Dihydrolipoamide:NAD+ oxidoreductase, EC 1.8.1.4
   NAD(+) + Dihydrolipoamide <-> lipoamide + NADH  (mitochondrion)
   Genes: cluster_8393
   Note: Added from OtherAsp via addRxnsAndMets()

110. 2-oxoglutarate:NAD+ 2-oxidoreductase (CoA-succinylating);, EC 1.2.1.105
   2-oxoglutarate + CoA + NAD(+) <-> CO2 + NADH + succinyl-CoA  (mitochondrion)
   Genes: cluster_8393
   Note: Added from OtherAsp via addRxnsAndMets()

111. Aldehyde dehydrogenase (NAD+), EC 1.2.1.5, 1.2.1.3
   acetaldehyde + H2O + NAD(+) -> acetate + NADH  (mitochondrion)
   Genes: cluster_8595
   Note: Added from niger via addRxnsAndMets()

112. 3-hydroxyacyl-CoA dehydrogenase, EC 1.1.1.35
   3-hydroxystearoyl-CoA + NAD(+) -> 3-oxostearoyl-CoA + NADH  (mitochondrion)
   Genes: cluster_10705
   Note: Added from niger via addRxnsAndMets()

113. 3-hydroxyacyl-CoA dehydrogenase, EC 1.1.1.35
   3-hydroxypalmitoyl-CoA + NAD(+) -> 3-oxopalmitoyl-CoA + NADH  (mitochondrion)
   Genes: cluster_10705
   Note: Added from niger via addRxnsAndMets()

114. 3-hydroxyacyl-CoA dehydrogenase, EC 1.1.1.35
   3-hydroxymyristoyl-CoA + NAD(+) -> 3-oxomyristoyl-CoA + NADH  (mitochondrion)
   Genes: cluster_10705
   Note: Added from niger via addRxnsAndMets()

115. 3-hydroxyacyl-CoA dehydrogenase, EC 1.1.1.35
   3-hydroxylauroyl-CoA + NAD(+) -> 3-oxolauroyl-CoA + NADH  (mitochondrion)
   Genes: cluster_10705
   Note: Added from niger via addRxnsAndMets()

116. 3-hydroxyacyl-CoA dehydrogenase, EC 1.1.1.35
   3-hydroxydecanoyl-CoA + NAD(+) -> 3-oxodecanoyl-CoA + NADH  (mitochondrion)
   Genes: cluster_10705
   Note: Added from niger via addRxnsAndMets()

117. 3-hydroxyacyl-CoA dehydrogenase, EC 1.1.1.35
   3-hydroxyoctanoyl-CoA + NAD(+) -> 3-oxooctanoyl-CoA + NADH  (mitochondrion)
   Genes: cluster_10705
   Note: Added from niger via addRxnsAndMets()

118. 3-hydroxyacyl-CoA dehydrogenase, EC 1.1.1.35
   3-hydroxyhexanoyl-CoA + NAD(+) -> 3-oxohexanoyl-CoA + NADH  (mitochondrion)
   Genes: cluster_10705
   Note: Added from niger via addRxnsAndMets()

119. 3-hydroxyacyl-CoA dehydrogenase, EC 1.1.1.35
   3-hydroxybutyryl-CoA + NAD(+) -> acetoacetyl-CoA + NADH  (mitochondrion)
   Genes: cluster_10705
   Note: Added from niger via addRxnsAndMets()

120. Glyceraldehyde 3-phosphate dehydrogenase (gpdA), EC 1.2.1.12
   NAD(+) + 3beta-Hydroxy-Delta5-steroid <-> NADH + 3-Oxo-Delta5-steroid  (mitochondrion)
   Genes: cluster_12465
   Note: Added from fumigatus via addRxnsAndMets()

121. Catalase (catR), EC 1.11.1.6
   2 hydrogen peroxide -> 2 H2O + oxygen  (cytoplasm)
   Genes: cluster_6632
   Note: Added from niger via addRxnsAndMets()

122. Hydroxyisourate hydrolase + spontaneous conversion, EC 3.5.2.17
   H2O + 5-hydroxyisourate -> allantoin + CO2  (cytoplasm)
   Genes: cluster_3265
   Note: Added from niger via addRxnsAndMets()

123. Purine nucleotide phosphorylase, xanthosine phosphorylase, EC 2.4.2.1
   adenine + D-ribose 1-phosphate -> adenosine + phosphate  (cytoplasm)
   Genes: cluster_12679
   Note: Added from niger via addRxnsAndMets()

124. Purine nucleotide phosphorylase, xanthosine phosphorylase, EC 2.4.2.1
   guanine + D-ribose 1-phosphate -> guanosine + phosphate  (cytoplasm)
   Genes: cluster_12679
   Note: Added from niger via addRxnsAndMets()

125. 3-oxoacyl-[acyl-carrier-protein] synthase, EC 2.3.1.41
   acetyl-[acp] + malonyl-[acp] -> CO2 + acyl-carrier protein + Acetoacetyl-[acp]  (cytoplasm)
   Genes: cluster_9122
   Note: Added from niger via addRxnsAndMets()

126. 3-oxoacyl-[acyl-carrier-protein] reductase, EC 1.1.1.100
   NADPH + Acetoacetyl-[acp] -> 3-hydroxybutyryl-[acp] + NADP(+)  (cytoplasm)
   Genes: cluster_13429
   Note: Added from niger via addRxnsAndMets()

127. 3-oxoacyl-ACP reductase (3-hydroxybutanoyl-ACP), EC 1.1.1.100
   NADPH + Acetoacetyl-[acp] -> 3-hydroxybutyryl-[acp] + NADP(+)  (cytoplasm)
   Genes: cluster_4228
   Note: Added from fumigatus via addRxnsAndMets()

128. 3-oxoacyl-[acyl-carrier-protein] synthase, EC 2.3.1.41
   butyryl-[acp] + malonyl-[acp] -> 3-oxohexanoyl-[acp] + CO2 + acyl-carrier protein  (cytoplasm)
   Genes: cluster_9122
   Note: Added from niger via addRxnsAndMets()

129. 3-oxoacyl-[acyl-carrier-protein] reductase, EC 1.1.1.100
   3-oxohexanoyl-[acp] + NADPH -> 3-hydroxyhexanoyl-[acp] + NADP(+)  (cytoplasm)
   Genes: cluster_13429
   Note: Added from niger via addRxnsAndMets()

130. 3-oxoacyl-ACP reductase (3-hydroxyhexanoyl-ACP), EC 1.1.1.100
   3-oxohexanoyl-[acp] + NADPH -> 3-hydroxyhexanoyl-[acp] + NADP(+)  (cytoplasm)
   Genes: cluster_4228
   Note: Added from fumigatus via addRxnsAndMets()

131. 3-oxoacyl-[acyl-carrier-protein] synthase, EC 2.3.1.41
   hexanoyl-[acp] + malonyl-[acp] -> 3-oxooctanoyl-[acp] + CO2 + acyl-carrier protein  (cytoplasm)
   Genes: cluster_9122
   Note: Added from niger via addRxnsAndMets()

132. 3-oxoacyl-[acyl-carrier-protein] reductase, EC 1.1.1.100
   3-oxooctanoyl-[acp] + NADPH -> 3-hydroxyoctanoyl-[acp] + NADP(+)  (cytoplasm)
   Genes: cluster_13429
   Note: Added from niger via addRxnsAndMets()

133. 3-oxoacyl-ACP reductase (3-hydroxyoctanoyl-ACP), EC 1.1.1.100
   3-oxooctanoyl-[acp] + NADPH -> 3-hydroxyoctanoyl-[acp] + NADP(+)  (cytoplasm)
   Genes: cluster_4228
   Note: Added from fumigatus via addRxnsAndMets()

134. 3-oxoacyl-[acyl-carrier-protein] synthase, EC 2.3.1.41
   octanoyl-[acp] + malonyl-[acp] -> 3-oxodecanoyl-[acp] + CO2 + acyl-carrier protein  (cytoplasm)
   Genes: cluster_9122
   Note: Added from niger via addRxnsAndMets()